# beta-Alanine metabolism - Hetaerina americana (American ruby spot damselfly)
KEGG pathway hamr00410
Organism: Hetaerina americana (American ruby spot damselfly) (Eukaryotes > Animals > Insects > other Insecta)
Genes are placed on KEGG's reference pathway by orthology. The organism may not use every step.
Class: Metabolism > Metabolism of other amino acids

Pyrimidine degradation, uracil => beta-alanine, thymine => 3-aminoisobutanoate (module M00046, complete in this genome)
(1) Uracil <=> 5,6-Dihydrouracil. 5,6-Dihydrouracil + NADP+ <=> Uracil + NADPH + H+ (R00978, EC 1.3.1.2). Catalysed by dihydropyrimidine dehydrogenase (NADP+): su(r) (139697226).
(2) 5,6-Dihydrouracil <=> 3-Ureidopropionate. 5,6-Dihydrouracil + H2O <=> 3-Ureidopropionate (R02269, EC 3.5.2.2). Catalysed by dihydropyrimidinase: CRMP (139697240).
(3) 3-Ureidopropionate <=> beta-Alanine. 3-Ureidopropionate + H2O <=> beta-Alanine + CO2 + Ammonia (R00905, EC 3.5.1.6). Catalysed by beta-ureidopropionase: pyd3 (139693594).
(4) New starting compound: Thymine => (R)-5,6-Dihydrothymine. (R)-5,6-Dihydrothymine + NADP+ <=> Thymine + NADPH + H+ (R01415, EC 1.3.1.2). Catalysed by dihydropyrimidine dehydrogenase (NADP+): su(r).
(5) (R)-5,6-Dihydrothymine => (R)-3-Ureidoisobutyrate. (R)-5,6-Dihydrothymine + H2O <=> (R)-3-Ureidoisobutyrate (R03055, EC 3.5.2.2). Catalysed by dihydropyrimidinase: CRMP.
(6) (R)-3-Ureidoisobutyrate => (R)-3-Amino-2-methylpropanoate. (R)-3-Ureidoisobutyrate + H2O <=> (R)-3-Amino-2-methylpropanoate + CO2 + Ammonia (R04666, EC 3.5.1.6). Catalysed by beta-ureidopropionase: pyd3.

Malonate semialdehyde pathway, propanoyl-CoA => acetyl-CoA (module M00013, partly present)
(1) Propanoyl-CoA <=> Propenoyl-CoA. Electron-transferring flavoprotein + Propanoyl-CoA <=> Reduced electron-transferring flavoprotein + Propenoyl-CoA (R04432, EC 1.3.8.1). Catalysed by butyryl-CoA dehydrogenase: Arc42 (139693977), 139698627.
(2) Propenoyl-CoA <=> 3-Hydroxypropionyl-CoA. 3-Hydroxypropionyl-CoA <=> Propenoyl-CoA + H2O (R03045, EC 4.2.1.17, 4.2.1.-). Catalysed by enoyl-CoA hydratase: Echs1 (139690063); enoyl-CoA hydratase / long-chain 3-hydroxyacyl-CoA dehydrogenase: Mtpalpha (139696033); multifunctional beta-oxidation protein: 139696838.
(3) 3-Hydroxypropionyl-CoA <=> 3-Hydroxypropanoate. 3-Hydroxypropanoate + CoA <=> 3-Hydroxypropionyl-CoA + H2O (R03158, EC 3.1.2.4). Catalysed by 3-hydroxyisobutyryl-CoA hydrolase: 139687742, 139697315.
(4) 3-Hydroxypropanoate <=> 3-Oxopropanoate. Reaction R01608. No gene is listed for this step.
(5) 3-Oxopropanoate => Acetyl-CoA. 3-Oxopropanoate + CoA + NAD+ <=> Acetyl-CoA + CO2 + NADH + H+ (R00705, EC 1.2.1.18, 1.2.1.27). Catalysed by malonate-semialdehyde dehydrogenase (acetylating) / methylmalonate-semialdehyde dehydrogenase: 139688402. Alternatively: 3-Oxopropanoate + CoA + NADP+ <=> Acetyl-CoA + CO2 + NADPH + H+ (R00706, EC 1.2.1.18). Catalysed by malonate-semialdehyde dehydrogenase (acetylating) / methylmalonate-semialdehyde dehydrogenase: 139688402.

Further reactions
beta-Alanine <=> 3-Oxopropanoate. beta-Alanine + 2-Oxoglutarate <=> 3-Oxopropanoate + L-Glutamate (R00908, EC 2.6.1.19). Catalysed by 4-aminobutyrate aminotransferase / (S)-3-amino-2-methylpropionate transaminase: Gabat (139691455).
Carnosine => beta-Alanine + L-Histidine. Carnosine + H2O <=> beta-Alanine + L-Histidine (R01166, EC 3.4.13.18). Catalysed by cytosolic nonspecific dipeptidase: Cndp2 (139691206).
L-Aspartate => beta-Alanine. L-Aspartate <=> beta-Alanine + CO2 (R00489, EC 4.1.1.11, 4.1.1.15). Catalysed by glutamate decarboxylase: Gad1 (139691868); sulfinoalanine decarboxylase / aspartate 1-decarboxylase: b (139687023), 139696344, 139698758.
Malonyl-CoA => Acetyl-CoA. Malonyl-CoA <=> Acetyl-CoA + CO2 (R00233, EC 4.1.1.9). Catalysed by malonyl-CoA decarboxylase: 139695503.
Spermine => Spermidine + 3-Aminopropanal. Spermine + Oxygen + H2O <=> Spermidine + 3-Aminopropanal + Hydrogen peroxide (R09076, EC 1.5.3.16). Catalysed by spermine oxidase: 139689605, 139693652.
3-Aminopropanal => beta-Alanine. 3-Aminopropanal + NAD+ + H2O <=> beta-Alanine + NADH + H+ (R00904, EC 1.2.1.3). Catalysed by aldehyde dehydrogenase (NAD+): 139688547, Aldh (139695028), 139700783, 139700902; aldehyde dehydrogenase family 9 member A1: 139691806; aldehyde dehydrogenase family 7 member A1: Aldh7A1 (139689533).
4-Aminobutyraldehyde => 4-Aminobutanoate. 4-Aminobutyraldehyde + NAD+ + H2O <=> 4-Aminobutanoate + NADH + H+ (R02549, EC 1.2.1.3). Catalysed by aldehyde dehydrogenase (NAD+): 139688547, Aldh, 139700783, 139700902; aldehyde dehydrogenase family 9 member A1: 139691806; aldehyde dehydrogenase family 7 member A1: Aldh7A1.

Other genes on the map
ACOX1 (139688058): (RefSeq) acyl-coenzyme
139689697: peroxisomal acyl-coenzyme
139689698: peroxisomal acyl-coenzyme

Modules complete in this genome
Pyrimidine degradation, uracil => beta-alanine, thymine => 3-aminoisobutanoate (M00046)
